Aminoacyl-tRNA synthetases in Atribacter laminatus RT761

Genome GCF_015775515.1 (Other_Bacteria); 23 of 26 orthologous groups present.

- AlaS, Alanyl-tRNA synthetase (COG0013; EC 6.1.1.7): RT761_RS12835 (WP_218111819.1, 870 aa)
  tRNA(Ala) + L-alanine + ATP = L-alanyl-tRNA(Ala) + AMP + diphosphate
- AsnS, Aspartyl/asparaginyl-tRNA synthetase (COG0017; EC 6.1.1.22): RT761_RS02195 (WP_218112458.1, 434 aa)
  tRNA(Asn) + L-asparagine + ATP = L-asparaginyl-tRNA(Asn) + AMP + diphosphate + H(+)
- ArgS, Arginyl-tRNA synthetase (COG0018; EC 6.1.1.19): RT761_RS10265 (WP_218111329.1, 554 aa)
  tRNA(Arg) + L-arginine + ATP = L-arginyl-tRNA(Arg) + AMP + diphosphate
- AspS, Aspartyl-tRNA synthetase (COG0173; EC 6.1.1.12): RT761_RS12850 (WP_218111822.1, 588 aa)
  tRNA(Asp) + L-aspartate + ATP = L-aspartyl-tRNA(Asp) + AMP + diphosphate
- CysS, Cysteinyl-tRNA synthetase (COG0215; EC 6.1.1.16): RT761_RS01030 (WP_218112242.1, 473 aa)
  tRNA(Cys) + L-cysteine + ATP = L-cysteinyl-tRNA(Cys) + AMP + diphosphate
- GatA, Asp-tRNAAsn/Glu-tRNAGln amidotransferase A subunit or related amidase (COG0154; EC 6.3.5.7): RT761_RS12240 (WP_218111704.1, 497 aa)
  L-glutamyl-tRNA(Gln) + L-glutamine + ATP + H2O = L-glutaminyl-tRNA(Gln) + L-glutamate + ADP + phosphate + H(+)
- GatB, Asp-tRNAAsn/Glu-tRNAGln amidotransferase B subunit (COG0064): RT761_RS12245 (WP_218111705.1, 482 aa)
- GatC, Asp-tRNAAsn/Glu-tRNAGln amidotransferase C subunit (COG0721): RT761_RS12235 (WP_218111703.1, 101 aa)
- GlyS, Glycyl-tRNA synthetase beta subunit (COG0751; EC 6.1.1.14): RT761_RS07955 (WP_218110894.1, 701 aa)
  tRNA(Gly) + glycine + ATP = glycyl-tRNA(Gly) + AMP + diphosphate
- GlyQ, Glycyl-tRNA synthetase alpha subunit (COG0752; EC 6.1.1.14): RT761_RS07950 (WP_246465117.1, 300 aa)
  tRNA(Gly) + glycine + ATP = glycyl-tRNA(Gly) + AMP + diphosphate
- HisS, Histidyl-tRNA synthetase (COG0124; EC 6.1.1.21): RT761_RS12855 (WP_218111823.1, 428 aa)
  tRNA(His) + L-histidine + ATP = L-histidyl-tRNA(His) + AMP + diphosphate + H(+)
- IleS, Isoleucyl-tRNA synthetase (COG0060; EC 6.1.1.5): RT761_RS13770 (WP_218111995.1, 1048 aa)
  tRNA(Ile) + L-isoleucine + ATP = L-isoleucyl-tRNA(Ile) + AMP + diphosphate
- LeuS, Leucyl-tRNA synthetase (COG0495; EC 6.1.1.4): RT761_RS07900 (WP_218110885.1, 823 aa)
  tRNA(Leu) + L-leucine + ATP = L-leucyl-tRNA(Leu) + AMP + diphosphate
- LysU, Lysyl-tRNA synthetase (class II) (COG1190; EC 6.1.1.6): RT761_RS01080 (WP_218112252.1, 494 aa)
  tRNA(Lys) + L-lysine + ATP = L-lysyl-tRNA(Lys) + AMP + diphosphate
- MetG, Methionyl-tRNA synthetase (COG0143; EC 6.1.1.10): RT761_RS02370 (WP_218112489.1, 509 aa)
  tRNA(Met) + L-methionine + ATP = L-methionyl-tRNA(Met) + AMP + diphosphate
- PheS, Phenylalanyl-tRNA synthetase alpha subunit (COG0016; EC 6.1.1.20): RT761_RS12365 (WP_218111727.1, 339 aa)
  tRNA(Phe) + L-phenylalanine + ATP = L-phenylalanyl-tRNA(Phe) + AMP + diphosphate + H(+)
- PheT, Phenylalanyl-tRNA synthetase beta subunit (COG0072; EC 6.1.1.20): RT761_RS12370 (WP_218111728.1, 795 aa)
  tRNA(Phe) + L-phenylalanine + ATP = L-phenylalanyl-tRNA(Phe) + AMP + diphosphate + H(+)
- ProS, Prolyl-tRNA synthetase (COG0442; EC 6.1.1.15): RT761_RS12525 (WP_246465371.1, 415 aa)
  tRNA(Pro) + L-proline + ATP = L-prolyl-tRNA(Pro) + AMP + diphosphate
- SerS, Seryl-tRNA synthetase (COG0172; EC 6.1.1.11): RT761_RS05755 (WP_218113117.1, 427 aa)
  (1) tRNA(Ser) + L-serine + ATP = L-seryl-tRNA(Ser) + AMP + diphosphate + H(+). (2) tRNA(Sec) + L-serine + ATP = L-seryl-tRNA(Sec) + AMP + diphosphate + H(+)
- TrpS, Tryptophanyl-tRNA synthetase (COG0180; EC 6.1.1.2): RT761_RS12635 (WP_281387987.1, 334 aa)
  tRNA(Trp) + L-tryptophan + ATP = L-tryptophyl-tRNA(Trp) + AMP + diphosphate + H(+)
- TyrS, Tyrosyl-tRNA synthetase (COG0162; EC 6.1.1.1): RT761_RS12395 (WP_218111732.1, 410 aa)
  tRNA(Tyr) + L-tyrosine + ATP = L-tyrosyl-tRNA(Tyr) + AMP + diphosphate + H(+)
- ThrS, Threonyl-tRNA synthetase (COG0441; EC 6.1.1.3): RT761_RS02115 (WP_218112449.1, 607 aa), RT761_RS02415 (WP_218112497.1, 547 aa)
  tRNA(Thr) + L-threonine + ATP = L-threonyl-tRNA(Thr) + AMP + diphosphate + H(+)
- ValS, Valyl-tRNA synthetase (COG0525; EC 6.1.1.9): RT761_RS00675 (WP_218112176.1, 885 aa)
  tRNA(Val) + L-valine + ATP = L-valyl-tRNA(Val) + AMP + diphosphate
Not found in this genome: GRS1 (COG0423), LysS (COG1384), SepRS (COG2024)
